Protein homeostasis > ubiquitin-proteasome system > ubiquitin-fold protein deconjugation > ubiquitin deconjugation > UBP deubiquitinase activities > deubiquitinase (UBP6-7)
Capsicum annuum, MapMan bin assignment (PLAZA 5.0)

Identifier: 19.2.3.1.1.4
Parent bin: Protein homeostasis > ubiquitin-proteasome system > ubiquitin-fold protein deconjugation > ubiquitin deconjugation > UBP deubiquitinase activities

Genes assigned to this bin (1):
- CAN.G12.3
